EMBL GEMs Flavobacterium frigoris DSM 15719: Histidine metabolism
Organism: Flavobacterium frigoris DSM 15719
14 reactions and 14 genes.
The model file names no subsystems; reactions are grouped by the subsystem or pathway that their identifiers have in BiGG, VMH, KEGG or MetaCyc, so a group may be only a fragment of its pathway.

reaction | equation | compartment | EC | gene rule | PMID
PRPPS: Phosphoribosylpyrophosphate synthetase | ATP + Alpha-D-Ribose 5-phosphate <=> AMP + H+ + 5-Phospho-alpha-D-ribose 1-diphosphate | cytosol | 2.7.6.1 | WP_074719990.1 or WP_074723125.1 | -
ATPPRT: ATP phosphoribosyltransferase | ATP + 5-Phospho-alpha-D-ribose 1-diphosphate => Diphosphate + 1-(5-Phosphoribosyl)-ATP | cytosol | 2.4.2.17 | WP_074723261.1 | -
PRATPP: Phosphoribosyl-ATP pyrophosphatase | H2O + 1-(5-Phosphoribosyl)-ATP => H+ + Diphosphate + 1-(5-Phosphoribosyl)-AMP | cytosol | 3.6.1.31 | WP_074723262.1 or WP_074723268.1 | -
PRAMPC: Phosphoribosyl-AMP cyclohydrolase | H2O + 1-(5-Phosphoribosyl)-AMP => 1-(5-Phosphoribosyl)-5-[(5-phosphoribosylamino)methylideneamino]imidazole-4-carboxamide | cytosol | 3.5.4.19 | WP_074723262.1 or WP_074723268.1 | -
PRMICI: 1-(5-phosphoribosyl)-5-[(5-phosphoribosylamino)methylideneamino)imidazole-4-carboxamide isomerase | 1-(5-Phosphoribosyl)-5-[(5-phosphoribosylamino)methylideneamino]imidazole-4-carboxamide <=> 5-[(5-phospho-1-deoxyribulos-1-ylamino)methylideneamino]-1-(5-phosphoribosyl)imidazole-4-carboxamide | cytosol | 5.3.1.16 | WP_074723266.1 | -
IG3PS: Imidazole-glycerol-3-phosphate synthase | L-Glutamine + 5-[(5-phospho-1-deoxyribulos-1-ylamino)methylideneamino]-1-(5-phosphoribosyl)imidazole-4-carboxamide => 5-Amino-1-(5-Phospho-D-ribosyl)imidazole-4-carboxamide + D-erythro-1-(Imidazol-4-yl)glycerol 3-phosphate + L-Glutamate + H+ | cytosol | 4.1.3.- | WP_074723267.1 | -
IGPDH: Imidazoleglycerol-phosphate dehydratase | D-erythro-1-(Imidazol-4-yl)glycerol 3-phosphate => H2O + 3-(Imidazol-4-yl)-2-oxopropyl phosphate | cytosol | 4.2.1.19 | WP_074723264.1 | -
HSTPT: Histidinol-phosphate transaminase | L-Glutamate + 3-(Imidazol-4-yl)-2-oxopropyl phosphate => 2-Oxoglutarate + L-Histidinol phosphate | cytosol | 2.6.1.9 | WP_074723263.1 or WP_074723287.1 | -
HISTP: Histidinol-phosphatase | H2O + L-Histidinol phosphate => L-Histidinol + Phosphate | cytosol | 3.1.3.15 | WP_074723264.1 | -
HISTD: Histidinol dehydrogenase | H2O + L-Histidinol + 2 NAD+ => 3 H+ + L-Histidine + 2 NADH | cytosol | 1.1.1.23 | WP_074723262.1 | -
HISDr: Histidase r | L-Histidine => Ammonium + Urocanate | cytosol | 4.3.1.3 | WP_074722451.1 | -
URCN: Urocanase | H2O + Urocanate => 4-Imidazolone-5-propanoate | cytosol | 4.2.1.49 | WP_074721416.1 | -
IZPN: Imidazolonepropionase | H2O + 4-Imidazolone-5-propanoate => H+ + N-Formimidoyl-L-glutamate | cytosol | 3.5.2.7 | WP_074722365.1 | -
FGLU: Formimidoylglutamase | H+ + H2O + N-Formimidoyl-L-glutamate => L-Glutamate + Formamide | cytosol | 3.5.3.8 | WP_074722369.1 | -

Genes: WP_074723261.1, WP_074722369.1, WP_074722451.1, WP_074723262.1, WP_074723264.1, WP_074723263.1, WP_074723287.1, WP_074723267.1, WP_074722365.1, WP_074723268.1, WP_074723266.1, WP_074719990.1, WP_074723125.1, WP_074721416.1